Lipid metabolism > fatty acid biosynthesis > citrate shuttle > cytosolic NAD-dependent malate dehydrogenase
Eragrostis curvula, MapMan bin assignment (PLAZA 5.0)

Identifier: 5.1.1.3
Parent bin: Lipid metabolism > fatty acid biosynthesis > citrate shuttle

Genes assigned to this bin (3):
- EJB05_21995
- EJB05_38471
- EJB05_53119
